A KEGG organism pathway
Organism: Nocardioides jishulii (Prokaryotes > Bacteria > Actinomycetota > Nocardioides)
Projected from a reference pathway through KEGG orthologs, so not all of it need apply to this organism.

## Reaction sequence 1
(1) Oxaloacetate => Phosphoenolpyruvate. GTP + Oxaloacetate <=> GDP + Phosphoenolpyruvate + CO2 (R00431, EC 4.1.1.32). Catalysed by phosphoenolpyruvate carboxykinase (GTP): FCL41_16005. Alternatively: ITP + Oxaloacetate <=> IDP + Phosphoenolpyruvate + CO2 (R00726, EC 4.1.1.32). Catalysed by phosphoenolpyruvate carboxykinase (GTP): FCL41_16005.
(2) Phosphoenolpyruvate <=> 2-Phospho-D-glycerate. 2-Phospho-D-glycerate <=> Phosphoenolpyruvate + H2O (R00658, EC 4.2.1.11). Catalysed by enolase 1/2/3: FCL41_03195.
(3) 2-Phospho-D-glycerate <=> 3-Phospho-D-glycerate (R01518, EC 5.4.2.11). Catalysed by 2,3-bisphosphoglycerate-dependent phosphoglycerate mutase: FCL41_02795.
(4) 3-Phospho-D-glycerate <=> 3-Phospho-D-glyceroyl phosphate. ATP + 3-Phospho-D-glycerate <=> ADP + 3-Phospho-D-glyceroyl phosphate (R01512, EC 2.7.2.3). Catalysed by phosphoglycerate kinase: pgk (FCL41_08045).
(5) 3-Phospho-D-glyceroyl phosphate <=> D-Glyceraldehyde 3-phosphate. D-Glyceraldehyde 3-phosphate + Orthophosphate + NAD+ <=> 3-Phospho-D-glyceroyl phosphate + NADH + H+ (R01061, EC 1.2.1.12). Catalysed by glyceraldehyde 3-phosphate dehydrogenase (phosphorylating): gap (FCL41_08040).
(6) D-Glyceraldehyde 3-phosphate <=> Glycerone phosphate (R01015, EC 5.3.1.1). Catalysed by triosephosphate isomerase (TIM): FCL41_08050.
(7) Glycerone phosphate + D-Glyceraldehyde 3-phosphate <=> D-Fructose 1,6-bisphosphate. D-Fructose 1,6-bisphosphate <=> Glycerone phosphate + D-Glyceraldehyde 3-phosphate (R01068, EC 4.1.2.13). Catalysed by fructose-bisphosphate aldolase, class II: fbaA (FCL41_01525).
(8) D-Fructose 1,6-bisphosphate => D-Fructose 6-phosphate. D-Fructose 1,6-bisphosphate + H2O <=> D-Fructose 6-phosphate + Orthophosphate (R00762, EC 3.1.3.11). Catalysed by fructose-1,6-bisphosphatase II: glpX (FCL41_03500).

## Reaction sequence 2
(1) Pyruvate + Thiamin diphosphate => 2-(alpha-Hydroxyethyl)thiamine diphosphate. Pyruvate + Thiamin diphosphate <=> 2-(alpha-Hydroxyethyl)thiamine diphosphate + CO2 (R00014, EC 1.2.4.1). Catalysed by pyruvate dehydrogenase E1 component: FCL41_10185, aceE (FCL41_10725).
(2) 2-(alpha-Hydroxyethyl)thiamine diphosphate + Enzyme N6-(lipoyl)lysine <=> [Dihydrolipoyllysine-residue acetyltransferase] S-acetyldihydrolipoyllysine + Thiamin diphosphate (R03270, EC 1.2.4.1). Catalysed by pyruvate dehydrogenase E1 component: FCL41_10185, aceE.
(3) [Dihydrolipoyllysine-residue acetyltransferase] S-acetyldihydrolipoyllysine <=> Acetyl-CoA + Enzyme N6-(dihydrolipoyl)lysine. Acetyl-CoA + Enzyme N6-(dihydrolipoyl)lysine <=> CoA + [Dihydrolipoyllysine-residue acetyltransferase] S-acetyldihydrolipoyllysine (R02569, EC 2.3.1.12). Catalysed by pyruvate dehydrogenase E2 component (dihydrolipoyllysine-residue acetyltransferase): sucB (FCL41_09850).
  Alternative to steps 1-3: Pyruvate => Acetyl-CoA. Pyruvate + CoA + NAD+ <=> Acetyl-CoA + CO2 + NADH + H+ (R00209, EC 1.2.1.104). Catalysed by pyruvate dehydrogenase E1 component: FCL41_10185, aceE; dihydrolipoyl dehydrogenase: lpdA (FCL41_12565); pyruvate dehydrogenase E2 component (dihydrolipoyllysine-residue acetyltransferase): sucB. Alternatively: 2 Reduced ferredoxin + Acetyl-CoA + CO2 + 2 H+ <=> 2 Oxidized ferredoxin + Pyruvate + CoA (R01196, EC 1.2.7.11). Catalysed by 2-oxoglutarate/2-oxoacid ferredoxin oxidoreductase subunit alpha: FCL41_14780; 2-oxoglutarate/2-oxoacid ferredoxin oxidoreductase subunit beta: FCL41_14785.
(4) Enzyme N6-(dihydrolipoyl)lysine <=> Enzyme N6-(lipoyl)lysine. Enzyme N6-(dihydrolipoyl)lysine + NAD+ <=> Enzyme N6-(lipoyl)lysine + NADH + H+ (R07618, EC 1.8.1.4). Catalysed by dihydrolipoyl dehydrogenase: lpdA.

## Reaction sequence 3 (genes listed for only part of it)
(1) alpha-D-Glucose => alpha-D-Glucose 6-phosphate. ATP + alpha-D-Glucose <=> ADP + alpha-D-Glucose 6-phosphate (R01786, EC 2.7.1.2). Catalysed by glucokinase: FCL41_06095. Alternatively: Polyphosphate + alpha-D-Glucose <=> Polyphosphate + alpha-D-Glucose 6-phosphate (R02189, EC 2.7.1.63). Catalysed by polyphosphate glucokinase: FCL41_00255.
(2) alpha-D-Glucose 6-phosphate <=> D-Fructose 6-phosphate (R13199, EC 5.3.1.9). Catalysed by glucose-6-phosphate isomerase: FCL41_08080.
(3) D-Fructose 6-phosphate => D-Fructose 1,6-bisphosphate. Reaction R00756 or R05805. No gene is listed for this step.
(4) D-Fructose 1,6-bisphosphate <=> Glycerone phosphate + D-Glyceraldehyde 3-phosphate. Reaction R01068 (fbaA), as in step 7 of reaction sequence 1.
(5) Glycerone phosphate <=> D-Glyceraldehyde 3-phosphate. Reaction R01015 (FCL41_08050), as in step 6 of reaction sequence 1.
(6) D-Glyceraldehyde 3-phosphate <=> 3-Phospho-D-glyceroyl phosphate. Reaction R01061 (gap), as in step 5 of reaction sequence 1.
(7) 3-Phospho-D-glyceroyl phosphate <=> 3-Phospho-D-glycerate. Reaction R01512 (pgk), as in step 4 of reaction sequence 1.
(8) 3-Phospho-D-glycerate <=> 2-Phospho-D-glycerate. Reaction R01518 (FCL41_02795), as in step 3 of reaction sequence 1.
(9) 2-Phospho-D-glycerate <=> Phosphoenolpyruvate. Reaction R00658 (FCL41_03195), as in step 2 of reaction sequence 1.
(10) Phosphoenolpyruvate => Pyruvate. ATP + Pyruvate <=> ADP + Phosphoenolpyruvate (R00200, EC 2.7.1.40). Catalysed by pyruvate kinase: pyk (FCL41_06465).

## Further reactions
  beta-D-Glucose => beta-D-Glucose 6-phosphate. ATP + beta-D-Glucose <=> ADP + beta-D-Glucose 6-phosphate (R01600, EC 2.7.1.2). Catalysed by glucokinase: FCL41_06095.
  beta-D-Glucose => beta-D-Glucose 6-phosphate. Polyphosphate + beta-D-Glucose <=> Polyphosphate + beta-D-Glucose 6-phosphate (R02187, EC 2.7.1.63). Catalysed by polyphosphate glucokinase: FCL41_00255.
  alpha-D-Glucose 6-phosphate <=> beta-D-Glucose 6-phosphate (R02739, EC 5.3.1.9). Catalysed by glucose-6-phosphate isomerase: FCL41_08080.
  alpha-D-Glucose 6-phosphate <=> beta-D-Fructose 6-phosphate (R02740, EC 5.3.1.9). Catalysed by glucose-6-phosphate isomerase: FCL41_08080.
  D-Fructose 6-phosphate <=> D-Fructose 1,6-bisphosphate. Diphosphate + D-Fructose 6-phosphate <=> Orthophosphate + D-Fructose 1,6-bisphosphate (R00764, EC 2.7.1.90). Catalysed by diphosphate-dependent phosphofructokinase: FCL41_06140.
  Pyruvate <=> Phosphoenolpyruvate. ATP + Pyruvate + Orthophosphate <=> AMP + Phosphoenolpyruvate + Diphosphate (R00206, EC 2.7.9.1). Catalysed by pyruvate, orthophosphate dikinase: FCL41_11225.
  Acetyl-CoA => Acetate. ATP + Acetate + CoA <=> ADP + Acetyl-CoA + Orthophosphate (R00229, EC 6.2.1.13). Catalysed by acetate---CoA ligase (ADP-forming): FCL41_02455.
  Acetate => Acetyl-CoA. ATP + Acetate + CoA <=> AMP + Diphosphate + Acetyl-CoA (R00235, EC 6.2.1.1). Catalysed by acetyl-CoA synthetase: FCL41_02350, acs (FCL41_15665).
  Acetaldehyde <=> Acetate. Acetaldehyde + NAD+ + H2O <=> Acetate + NADH + H+ (R00710, EC 1.2.1.3). Catalysed by aldehyde dehydrogenase (NAD+): FCL41_12650.
  Ethanol <=> Acetaldehyde. Ethanol + NAD+ <=> Acetaldehyde + NADH + H+ (R00754, EC 1.1.1.1). Catalysed by alcohol dehydrogenase, propanol-preferring: FCL41_09030, FCL41_10565.

## Compounds on the reference map, across all species
Pyruvate; Acetyl-CoA; D-Glucose; Acetate; Oxaloacetate; Thiamin diphosphate; Phosphoenolpyruvate; Acetaldehyde; D-Fructose 6-phosphate; D-Glucose 1-phosphate; Glycerone phosphate; D-Glyceraldehyde 3-phosphate; (S)-Lactate; 3-Phospho-D-glycerate; beta-D-Glucose; 3-Phospho-D-glyceroyl phosphate; alpha-D-Glucose; D-Fructose 1,6-bisphosphate; Ethanol; 2-Phospho-D-glycerate; alpha-D-Glucose 6-phosphate; 2,3-Bisphospho-D-glycerate; beta-D-Glucose 6-phosphate; Salicin; 2-(alpha-Hydroxyethyl)thiamine diphosphate; Arbutin; Arbutin 6-phosphate; Salicin 6-phosphate; Enzyme N6-(lipoyl)lysine; Enzyme N6-(dihydrolipoyl)lysine; [Dihydrolipoyllysine-residue acetyltransferase] S-acetyldihydrolipoyllysine

The pathway described above: Glycolysis / Gluconeogenesis - Nocardioides jishulii
KEGG pathway noi00010
Class: Metabolism > Carbohydrate metabolism

Glycolysis is the process of converting glucose into pyruvate and generating small amounts of ATP (energy) and NADH (reducing power). It is a central pathway that produces important precursor metabolites: six-carbon compounds of glucose-6P and fructose-6P and three-carbon compounds of glycerone-P, glyceraldehyde-3P, glycerate-3P, phosphoenolpyruvate, and pyruvate. Acetyl-CoA, another important precursor metabolite, is produced by oxidative decarboxylation of pyruvate. When the enzyme genes of this pathway are examined in completely sequenced genomes, the reaction steps of three-carbon compounds from glycerone-P to pyruvate form a conserved core module, which is found in almost all organisms and which sometimes contains operon structures in bacterial genomes. Gluconeogenesis is a synthesis pathway of glucose from noncarbohydrate precursors. It is essentially a reversal of glycolysis with minor variations of alternative paths.

## Modules complete in this genome
  Glycolysis, core module involving three-carbon compounds (M00002)
  Gluconeogenesis, oxaloacetate => fructose-6P (M00003)
  Pyruvate oxidation, pyruvate => acetyl-CoA (M00307)

## Related pathways
  Citrate cycle (TCA cycle); Pentose phosphate pathway; Starch and sucrose metabolism; Pyruvate metabolism; Propanoate metabolism; Carbon fixation by Calvin cycle
